Arginine and proline metabolism in Ogataea polymorpha
Subsystem of BIOMASS (hanpo-GEM), a genome-scale metabolic model of Ogataea polymorpha. It holds 32 reactions and 24 genes.

- H+ + S-adenosyl-L-methionine -> CO2 + S-adenosylmethioninamine in the cytoplasm. adenosylmethionine decarboxylase (EC 4.1.1.50), encoded by Hanpo2_17098. Included by getModelFromHomology
- putrescine + S-adenosylmethioninamine -> 5'-S-methyl-5'-thioadenosine + H+ + spermidine in the cytoplasm. spermidine synthase (EC 2.5.1.16), encoded by Hanpo2_102122 or Hanpo2_9342. Included by getModelFromHomology
- S-adenosylmethioninamine + spermidine -> 5'-S-methyl-5'-thioadenosine + H+ + spermine in the cytoplasm. spermine synthase (EC 2.5.1.22), encoded by Hanpo2_102122 or Hanpo2_9342. Included by getModelFromHomology
- H2O + oxygen + spermine -> 3-aminopropanal + hydrogen peroxide + spermidine in the cytoplasm. poylamine oxidase (EC 1.5.3.17), encoded by Hanpo2_15049. Included by getModelFromHomology
- acetaldehyde + H2O + NAD -> acetate + 2 H+ + NADH in the mitochondrion. aldehyde dehydrogenase (acetylaldehyde, NAD) (EC 1.2.1.5), encoded by Hanpo2_16764 or Hanpo2_50694 or Hanpo2_92047 or Hanpo2_92307 or Hanpo2_94101. Included by getModelFromHomology
- acetaldehyde + H2O + NADP(+) -> acetate + 2 H+ + NADPH in the mitochondrion. aldehyde dehydrogenase (acetylaldehyde, NADP) (EC 1.2.1.5), encoded by Hanpo2_16609 or Hanpo2_16656 or Hanpo2_16764 or Hanpo2_50694 or Hanpo2_92047 or Hanpo2_92307 or Hanpo2_94101 or Hanpo2_16764 or Hanpo2_50694 or Hanpo2_92047 or Hanpo2_92307 or Hanpo2_94101. Included by getModelFromHomology
- H2O + indol-3-ylacetaldehyde + NAD -> 2 H+ + indole-3-acetate + NADH in the mitochondrion. aldehyde dehydrogenase (indole-3-acetaldehyde, NAD) (EC 1.2.1.5), encoded by Hanpo2_16764 or Hanpo2_50694 or Hanpo2_92047 or Hanpo2_92307 or Hanpo2_94101. Included by getModelFromHomology
- H2O + indol-3-ylacetaldehyde + NADP(+) -> 2 H+ + indole-3-acetate + NADPH in the mitochondrion. aldehyde dehydrogenase (indole-3-acetaldehyde, NADP) (EC 1.2.1.5), encoded by Hanpo2_16609 or Hanpo2_16656 or Hanpo2_16764 or Hanpo2_50694 or Hanpo2_92047 or Hanpo2_92307 or Hanpo2_94101 or Hanpo2_16764 or Hanpo2_50694 or Hanpo2_92047 or Hanpo2_92307 or Hanpo2_94101. Included by getModelFromHomology
- 4-aminobutanal + H2O + NAD -> gamma-aminobutyrate + 2 H+ + NADH in the mitochondrion. Aminobutyraldehyde dehydrogenase (EC 1.2.1.5), encoded by Hanpo2_16764 or Hanpo2_50694 or Hanpo2_92047 or Hanpo2_92307 or Hanpo2_94101. Included by getModelFromHomology
- H2O + L-arginine -> ornithine + urea in the cytoplasm. arginase (EC 3.5.3.1), encoded by Hanpo2_16799. Included by getModelFromHomology
- H+ + ornithine -> CO2 + putrescine in the cytoplasm. ornithine decarboxylase (EC 4.1.1.17), encoded by Hanpo2_15772. Included by getModelFromHomology
- 2-oxoglutarate + ornithine -> L-glutamate + L-glutamic 5-semialdehyde in the cytoplasm. ornithine transaminase (EC 2.6.1.13), encoded by Hanpo2_100225 or Hanpo2_14125 or Hanpo2_17039. Included by getModelFromHomology
- 2-oxoglutarate + L-aspartate <-> L-glutamate + oxaloacetate in the cytoplasm. aspartate transaminase (EC 2.6.1.1), encoded by Hanpo2_15884 or Hanpo2_96725. Included by getModelFromHomology
- ATP + L-glutamate -> ADP + L-gamma-glutamyl phosphate in the cytoplasm. glutamate 5-kinase (EC 2.7.2.11), encoded by Hanpo2_44689. Included by getModelFromHomology
- H+ + L-gamma-glutamyl phosphate + NADPH -> L-glutamic 5-semialdehyde + NADP(+) + phosphate in the cytoplasm. glutamate-5-semialdehyde dehydrogenase (EC 1.2.1.41), encoded by Hanpo2_16996. Included by getModelFromHomology
- acetaldehyde + H2O + NADP(+) -> acetate + 2 H+ + NADPH in the cytoplasm. aldehyde dehydrogenase (acetaldehyde, NADP) (EC 1.2.1.4), encoded by Hanpo2_16609 or Hanpo2_16764 or Hanpo2_50694 or Hanpo2_92047 or Hanpo2_92307 or Hanpo2_94101. Included by getModelFromHomology
- H2O + indol-3-ylacetaldehyde + NADP(+) -> 2 H+ + indole-3-acetate + NADPH in the cytoplasm. aldehyde dehydrogenase (indole-3-acetaldehyde, NADP) (EC 1.2.1.4), encoded by Hanpo2_16609 or Hanpo2_16764 or Hanpo2_50694 or Hanpo2_92047 or Hanpo2_92307 or Hanpo2_94101. Included by getModelFromHomology
- cytosine + H+ + H2O -> ammonium + uracil in the cytoplasm. cytosine deaminase (EC 3.5.4.1), encoded by Hanpo2_9954. Included by getModelFromHomology
- 1-pyrroline-3-hydroxy-5-carboxylic acid + 2 H2O + NAD <-> erythro-4-hydroxy-L-glutamic acid + H+ + NADH in the mitochondrion. L-1-pyrroline-3-hydroxy-5-carboxylate dehydrogenase (EC 1.2.1.88), encoded by Hanpo2_101511. Included by getModelFromHomology
- H2O + L-4-hydroxyglutamic semialdehyde + NAD <-> erythro-4-hydroxy-L-glutamic acid + 2 H+ + NADH in the mitochondrion. L-4-hydroxyglutamate semialdehyde dehydrogenase (EC 1.2.1.88), encoded by Hanpo2_101511. Included by getModelFromHomology
- 2-oxoglutarate + erythro-4-hydroxy-L-glutamic acid -> 4-hydroxy-2-oxoglutarate + L-glutamate in the mitochondrion. L-erythro-4-hydroxyglutamate:2-oxoglutarate aminotransferase (EC 2.6.1.1), encoded by Hanpo2_15884 or Hanpo2_96725. Included by getModelFromHomology
- 1-pyrroline-5-carboxylate + 2 H2O + NAD <-> H+ + L-glutamate + NADH in the mitochondrion. 1-pyrroline-5-carboxylate dehydrogenase (EC 1.2.1.88), encoded by Hanpo2_101511. Included by getModelFromHomology
- L-glutamate + oxaloacetate -> 2-oxoglutarate + L-aspartate in the mitochondrion. aspartate transaminase (EC 2.6.1.1), encoded by Hanpo2_15884 or Hanpo2_96725. Included by getModelFromHomology
- 2-oxoglutarate + erythro-4-hydroxy-L-glutamic acid -> 4-hydroxy-2-oxoglutarate + L-glutamate in the cytoplasm. L-erythro-4-hydroxyglutamate:2-oxoglutarate aminotransferase (EC 2.6.1.1), encoded by Hanpo2_15884 or Hanpo2_96725. Included by getModelFromHomology
- 1-pyrroline-3-hydroxy-5-carboxylic acid + 2 H+ + NADPH -> L-proline + NADP(+) in the cytoplasm. L-hydroxyproline reductase (NADP) (EC 1.5.1.2), encoded by Hanpo2_15878. Included by getModelFromHomology
- H2O + N(1)-acetylspermine + oxygen -> 3-aminopropanal + hydrogen peroxide + N(1)-acetylspermidine in the cytoplasm. poylamine oxidase (EC 1.5.3.17), encoded by Hanpo2_15049. Included by getModelFromHomology
- H2O + N(1)-acetylspermidine + oxygen -> 3-aminopropanal + hydrogen peroxide + N-acetylputrescine in the cytoplasm. polyamine oxidase (EC 1.5.3.17), encoded by Hanpo2_15049. Included by getModelFromHomology
- FAD + L-proline -> 1-pyrroline-5-carboxylate + FADH2 in the mitochondrion. proline oxidase (NAD) (EC 1.5.5.2), encoded by Hanpo2_16911. Included by getModelFromHomology
- 1-pyrroline-5-carboxylate + 2 H+ + NADPH -> L-proline + NADP(+) in the cytoplasm. pyrroline-5-carboxylate reductase (EC 1.5.1.2), encoded by Hanpo2_15878. Included by getModelFromHomology
- 2-oxoglutarate + L-aspartate <-> L-glutamate + oxaloacetate in the peroxisome. aspartate transaminase (EC 2.6.1.1), encoded by Hanpo2_15884 or Hanpo2_96725. Included by getModelFromHomology
- 3-(4-hydroxyphenyl)pyruvate + L-glutamate -> 2-oxoglutarate + L-tyrosine in the peroxisome. tyrosine transaminase (EC 2.6.1.1), encoded by Hanpo2_15884 or Hanpo2_96725. Included by getModelFromHomology
- 2-oxoglutarate + erythro-4-hydroxy-L-glutamic acid -> 4-hydroxy-2-oxoglutarate + L-glutamate in the peroxisome. L-erythro-4-hydroxyglutamate:2-oxoglutarate aminotransferase (EC 2.6.1.1), encoded by Hanpo2_15884 or Hanpo2_96725. Included by getModelFromHomology